Organism: Microbacterium terrae. Proteins placed by automatic annotation (unreviewed entries).

Member: pyridoxal 5'-phosphate synthase (glutamine hydrolyzing) (EC 4.3.3.6). Genes: pdxS (RS81_02942, A0A0M2H2T3)
  aldehydo-D-ribose 5-phosphate + D-glyceraldehyde 3-phosphate + L-glutamine = pyridoxal 5'-phosphate + L-glutamate + phosphate + 3 H2O + H(+) [RHEA:31507]
Member: pyridoxal 5'-phosphate synthase (glutamine hydrolyzing) (EC 4.3.3.6); glutaminase (EC 3.5.1.2). Genes: pdxT (RS81_02943, A0A0M2H346)
  aldehydo-D-ribose 5-phosphate + D-glyceraldehyde 3-phosphate + L-glutamine = pyridoxal 5'-phosphate + L-glutamate + phosphate + 3 H2O + H(+) [RHEA:31507]
  L-glutamine + H2O = L-glutamate + NH4(+) [RHEA:15889]

Pathway: pyridoxal 5'-phosphate biosynthesis (cofactor biosynthesis) in Microbacterium terrae.
